Cysteine biosynthesis in Dinoroseobacter shibae DFL 12 DSM 16493

Genome GCF_000018145.1 (Alphaproteobacteria); 6 of 8 orthologous groups present.

- MET3, Sulfate adenylyltransferase small subunit (COG2046; EC 2.7.7.4): DSHI_RS13480 (WP_012179317.1, 691 aa)
- CysC, Adenylylsulfate kinase (COG0529; EC 2.7.1.25): DSHI_RS13480 (WP_012179317.1, 691 aa)
- CysH, Phosphoadenylyl sulfate (PAPS) reductase (COG0175; EC 1.8.4.8): DSHI_RS05885 (WP_012177824.1, 251 aa)
- CysI, Sulfite reductase beta subunit (hemoprotein) (COG0155; EC 1.8.1.2): DSHI_RS05890 (WP_012177825.1, 555 aa)
- CysE, Serine acetyltransferase (COG1045; EC 2.3.1.30): DSHI_RS10995 (WP_012178829.1, 269 aa)
- CysK, Cysteine synthase (COG0031; EC 2.5.1.47): DSHI_RS04555 (WP_012177567.1, 360 aa), DSHI_RS11770 (WP_012178981.1, 345 aa), DSHI_RS14970 (WP_280985182.1, 358 aa)
Not found in this genome: CysN (COG2895), CysJ (COG0369)
